D-glucarate degradation in Salibacterium halotolerans

Class: Carbohydrate acid metabolism. Proteins placed by automatic annotation (unreviewed entries).

Sub-pathway: 2,5-dioxopentanoate from D-glucarate
Step 1 of 2: glucarate dehydratase (EC 4.2.1.40). Genes: SAMN05518683_10930 (A0A1I5SNX7)
  D-glucarate = 5-dehydro-4-deoxy-D-glucarate + H2O [RHEA:14573]
Step 2 of 2: 5-dehydro-4-deoxyglucarate dehydratase (EC 4.2.1.41). Genes: SAMN05518683_10925 (A0A1I5SNJ2), SAMN05518683_109137 (A0A1I5SXS7)
  5-dehydro-4-deoxy-D-glucarate + H(+) = 2,5-dioxopentanoate + CO2 + H2O [RHEA:24608]
